Gut microbiome atlas model msp_0764: Nitrogen metabolism
Organism: unclassified Alistipes (metagenomic species pangenome msp_0764)
3 reactions.
The model file names no subsystems; reactions are grouped by the subsystem or pathway that their identifiers have in BiGG, VMH, KEGG or MetaCyc, so a group may be only a fragment of its pathway.

1. Ammonia:(acceptor) oxidoreductase, EC 1.7.1.10, 1.7.99.1
   NADH + 2 H+ + Hydroxylamine => H2O + NAD + NH3  (cytosol)

2. Nitrile aminohydrolase, EC 3.5.5.1, 3.5.5.2, 3.5.5.5, 3.5.5.7
   2 H2O + R-CN <=> NH3 + Carboxylic acid  (cytosol)

3. ATP:carbamate phosphotransferase, EC 2.7.2.2
   ADP + Carbamoylphosphate => ATP + H+ + Carbamate  (cytosol)